MapMan bin: Phytohormone action > cytokinin > perception and signal transduction > signalling pathway activator (CKI1)
Species: Chenopodium quinoa
Database: MapMan bin assignment (PLAZA 5.0)
Identifier: 11.4.2.3
Parent bin: Phytohormone action > cytokinin > perception and signal transduction

Genes assigned to this bin (8):
AUR62010751, AUR62024654, AUR62038873, LOC110727005, LOC110727012, LOC110732925, LOC110734591, LOC110734593
